# Lysosome - Flavobacterium acetivorans
KEGG pathway fav04142
Organism: Flavobacterium acetivorans (Prokaryotes > Bacteria > Bacteroidota > Flavobacterium)
The steps and any description are KEGG's general ones. This genome's genes are matched to them by orthology.
Only part of this genome's gene assignments is listed here.
Class: Cellular Processes > Transport and catabolism

## Genes
* LNP19_02250: glucosylceramidase [K01201; EC 3.2.1.45]
* LNP19_07595: alpha-N-acetylglucosaminidase [K01205; EC 3.2.1.50]
* LNP19_12430: beta-N-acetylhexosaminidase [K12373; EC 3.2.1.52]
